Organism: Triticum turgidum
Source: MapMan bin assignment (PLAZA 5.0)

Genes assigned to this bin (3):
- TRITD5Av1G165100
- TRITD4Bv1G094480
- TRITD4Av1G084570

MapMan bin: Protein biosynthesis > organelle machinery > plastidial ribosome > large ribosomal subunit proteome > component psRPL6
Identifier: 17.7.2.1.6
Parent bin: Protein biosynthesis > organelle machinery > plastidial ribosome > large ribosomal subunit proteome
